Organism: Kaistella jeonii. Proteins placed by automatic annotation (unreviewed entries).

Sub-pathway: thiamine diphosphate from thiamine phosphate
Step 1 of 1: thiamine-phosphate kinase (EC 2.7.4.16). Genes: thiL (OA86_05405, A0A0C1FQ88)
  thiamine phosphate + ATP = thiamine diphosphate + ADP [RHEA:15913]

Pathway: thiamine diphosphate biosynthesis (cofactor biosynthesis) in Kaistella jeonii.
